MapMan bin: Carbohydrate metabolism > starch metabolism > degradation > hydrolysis and phosphorolysis > amylase activities
Species: Musa acuminata
Database: MapMan bin assignment (PLAZA 5.0)
Identifier: 3.2.3.3.1
Parent bin: Carbohydrate metabolism > starch metabolism > degradation > hydrolysis and phosphorolysis
Child terms with annotated genes: Carbohydrate metabolism > starch metabolism > degradation > hydrolysis and phosphorolysis > amylase activities > alpha amylase (10); Carbohydrate metabolism > starch metabolism > degradation > hydrolysis and phosphorolysis > amylase activities > beta amylase (7)

Carbohydrate metabolism > starch metabolism > degradation > hydrolysis and phosphorolysis > amylase activities > alpha amylase (10):
Ma03_g07140, Ma04_g21990, Ma04_g22000, Ma04_g22020, Ma05_g08000, Ma05_g08040, Ma05_g10310, Ma07_g20300, Ma08_g04100, Ma10_g30040

Carbohydrate metabolism > starch metabolism > degradation > hydrolysis and phosphorolysis > amylase activities > beta amylase (7):
Ma03_g08740, Ma04_g18390, Ma08_g15460, Ma02_g15910, Ma05_g09860, Ma05_g07800, Ma03_g28390
